S-adenosyl-L-methionine biosynthesis in Blautia hansenii DSM 20583

Class: Amino-acid biosynthesis. Proteins placed by automatic annotation (unreviewed entries).

Sub-pathway: S-adenosyl-L-methionine from L-methionine
Step 1 of 1: methionine adenosyltransferase (EC 2.5.1.6). Genes: metK (BLAHAN_06543, C9LAW4)
  L-methionine + ATP + H2O = S-adenosyl-L-methionine + phosphate + diphosphate [RHEA:21080]
